L-serine biosynthesis in Nicotiana tabacum

Class: Amino-acid biosynthesis. Proteins placed by automatic annotation (unreviewed entries).

Sub-pathway: L-serine from 3-phospho-D-glycerate
Step 1 of 3: phosphoglycerate dehydrogenase (EC 1.1.1.95). Genes: LOC107771022 (A0A1S3Y159), LOC107785065 (A0A1S3ZBJ0), LOC107787868 (A0A1S3ZL41), LOC107794066 (A0A1S4A5W5), LOC107808555 (A0A1S4BI71), LOC107832592 (A0A1S4DRB5)
  (2R)-3-phosphoglycerate + NAD(+) = 3-phosphooxypyruvate + NADH + H(+) [RHEA:12641]
Step 2 of 3: phosphoserine transaminase (EC 2.6.1.52). Genes: LOC107777146 (A0A1S3YKP6), LOC107804364 (A0A1S4B482)
  O-phospho-L-serine + 2-oxoglutarate = 3-phosphooxypyruvate + L-glutamate [RHEA:14329]
  4-(phosphooxy)-L-threonine + 2-oxoglutarate = (R)-3-hydroxy-2-oxo-4-phosphooxybutanoate + L-glutamate [RHEA:16573]

Not placed at a step:
Other members. Genes: LOC107780735 (A0A1S3YX96), LOC107802392 (A0A1S4AXI6)
